Pathway: Riboflavin metabolism - Streptomyces griseoincarnatus
KEGG pathway sgro00740
Organism: Streptomyces griseoincarnatus (Prokaryotes > Bacteria > Actinomycetota > Streptomyces)
Projected from a reference pathway through KEGG orthologs, so not all of it need apply to this organism.
Class: Metabolism > Metabolism of cofactors and vitamins

Riboflavin biosynthesis, plants and bacteria, GTP => riboflavin/FMN/FAD (module M00125, partly present)
Step 1: GTP => 2,5-Diamino-6-(5-phospho-D-ribosylamino)pyrimidin-4(3H)-one. GTP + 4 H2O <=> Formate + 2,5-Diamino-6-(5-phospho-D-ribosylamino)pyrimidin-4(3H)-one + 2 Orthophosphate (R00425, EC 3.5.4.25). Catalysed by GTP cyclohydrolase II: ribA (UBV09_29255); 3,4-dihydroxy 2-butanone 4-phosphate synthase / GTP cyclohydrolase II: UBV09_05450.
Step 2: 2,5-Diamino-6-(5-phospho-D-ribosylamino)pyrimidin-4(3H)-one => 5-Amino-6-(5'-phosphoribosylamino)uracil. Reaction R03459. No gene is listed for this step.
Step 3: 5-Amino-6-(5'-phosphoribosylamino)uracil => 5-Amino-6-(5'-phospho-D-ribitylamino)uracil. Reaction R03458. No gene is listed for this step.
Step 4: 5-Amino-6-(5'-phospho-D-ribitylamino)uracil => 5-Amino-6-(1-D-ribitylamino)uracil. Reaction R07280. No gene is listed for this step.
Step 5: New starting compound: D-Ribulose 5-phosphate => L-3,4-Dihydroxybutan-2-one 4-phosphate. D-Ribulose 5-phosphate <=> L-3,4-Dihydroxybutan-2-one 4-phosphate + Formate (R07281, EC 4.1.99.12). Catalysed by 3,4-dihydroxy 2-butanone 4-phosphate synthase / GTP cyclohydrolase II: UBV09_05450.
Step 6: 5-Amino-6-(1-D-ribitylamino)uracil + L-3,4-Dihydroxybutan-2-one 4-phosphate => 6,7-Dimethyl-8-(D-ribityl)lumazine. 5-Amino-6-(1-D-ribitylamino)uracil + L-3,4-Dihydroxybutan-2-one 4-phosphate <=> 6,7-Dimethyl-8-(D-ribityl)lumazine + 2 H2O + Orthophosphate (R04457, EC 2.5.1.78). Catalysed by 6,7-dimethyl-8-ribityllumazine synthase: ribH (UBV09_05445).
Step 7: 6,7-Dimethyl-8-(D-ribityl)lumazine => Riboflavin. 2 6,7-Dimethyl-8-(D-ribityl)lumazine <=> Riboflavin + 5-Amino-6-(1-D-ribitylamino)uracil (R00066, EC 2.5.1.9). Catalysed by riboflavin synthase: UBV09_05460.
Step 8: Riboflavin => FMN. ATP + Riboflavin <=> ADP + FMN (R00549, EC 2.7.1.26). Catalysed by riboflavin kinase / FMN adenylyltransferase: UBV09_24880.
Step 9: FMN => FAD. ATP + FMN <=> Diphosphate + FAD (R00161, EC 2.7.7.2). Catalysed by riboflavin kinase / FMN adenylyltransferase: UBV09_24880.

Further reactions
Dimethylallyl phosphate + Reduced FMN => Prenylated FMNH2. Dimethylallyl phosphate + Reduced FMN <=> Prenylated FMNH2 + Orthophosphate (R11225, EC 2.5.1.129). Catalysed by flavin prenyltransferase: UBV09_19330.
